Organism: Candidatus Kinetoplastidibacterium desouzai TCC079E. Proteins placed by automatic annotation (unreviewed entries).

Sub-pathway: FAD from FMN
Step 1 of 1: FAD synthase (EC 2.7.7.2); riboflavin kinase (EC 2.7.1.26). Genes: CDSE_0471 (M1L211)
  FMN + ATP + H(+) = FAD + diphosphate [RHEA:17237]
  riboflavin + ATP = FMN + ADP + H(+) [RHEA:14357]

Pathway: FAD biosynthesis (cofactor biosynthesis) in Candidatus Kinetoplastidibacterium desouzai TCC079E.
